DTMP biosynthesis via salvage pathway in Octodon degus

Class: Pyrimidine metabolism. Proteins placed by automatic annotation (unreviewed entries).

Sub-pathway: dTMP from thymine
Step 1 of 2: thymidine phosphorylase (EC 2.4.2.4); pyrimidine-nucleoside phosphorylase (EC 2.4.2.2). Genes: Tymp (A0A6P6DEA9)
  thymidine + phosphate = 2-deoxy-alpha-D-ribose 1-phosphate + thymine [RHEA:16037]
